Pathway: Amino sugar and nucleotide sugar metabolism - Allobosea sp. Tri-49
KEGG pathway boi00520
Organism: Allobosea sp. Tri-49 (Prokaryotes > Bacteria > Alphaproteobacteria > Allobosea)
The steps and any description are KEGG's general ones. This genome's genes are matched to them by orthology.
Class: Metabolism > Glycan biosynthesis and metabolism

UDP-MurNAc biosynthesis, Fru-6P => UDP-MurNAc (module M00995, complete in this genome):
1. D-Fructose 6-phosphate => D-Glucosamine 6-phosphate. L-Glutamine + D-Fructose 6-phosphate <=> L-Glutamate + D-Glucosamine 6-phosphate (R00768, EC 2.6.1.16). Catalysed by glutamine---fructose-6-phosphate transaminase (isomerizing): BLM15_05900, BLM15_22840.
2. D-Glucosamine 6-phosphate <=> alpha-D-Glucosamine 1-phosphate. alpha-D-Glucosamine 1-phosphate <=> D-Glucosamine 6-phosphate (R02060, EC 5.4.2.10). Catalysed by phosphoglucosamine mutase: BLM15_00010.
3. alpha-D-Glucosamine 1-phosphate => N-Acetyl-alpha-D-glucosamine 1-phosphate. Acetyl-CoA + alpha-D-Glucosamine 1-phosphate <=> CoA + N-Acetyl-alpha-D-glucosamine 1-phosphate (R05332, EC 2.3.1.157). Catalysed by bifunctional UDP-N-acetylglucosamine pyrophosphorylase / glucosamine-1-phosphate N-acetyltransferase: BLM15_05895.
4. N-Acetyl-alpha-D-glucosamine 1-phosphate => UDP-N-acetyl-alpha-D-glucosamine. UTP + N-Acetyl-alpha-D-glucosamine 1-phosphate <=> Diphosphate + UDP-N-acetyl-alpha-D-glucosamine (R00416, EC 2.7.7.23). Catalysed by bifunctional UDP-N-acetylglucosamine pyrophosphorylase / glucosamine-1-phosphate N-acetyltransferase: BLM15_05895.
5. UDP-N-acetyl-alpha-D-glucosamine => UDP-N-acetyl-3-(1-carboxyvinyl)-D-glucosamine. Phosphoenolpyruvate + UDP-N-acetyl-alpha-D-glucosamine <=> UDP-N-acetyl-3-(1-carboxyvinyl)-D-glucosamine + Orthophosphate (R00660, EC 2.5.1.7). Catalysed by UDP-N-acetylglucosamine 1-carboxyvinyltransferase: BLM15_16060.
6. UDP-N-acetyl-3-(1-carboxyvinyl)-D-glucosamine => UDP-N-acetylmuramate. UDP-N-acetylmuramate + NAD+ <=> UDP-N-acetyl-3-(1-carboxyvinyl)-D-glucosamine + NADH + H+ (R03191, EC 1.3.1.98). Catalysed by UDP-N-acetylmuramate dehydrogenase: BLM15_01340. Alternatively: UDP-N-acetylmuramate + NADP+ <=> UDP-N-acetyl-3-(1-carboxyvinyl)-D-glucosamine + NADPH + H+ (R03192, EC 1.3.1.98). Catalysed by UDP-N-acetylmuramate dehydrogenase: BLM15_01340.

UDP-Glc biosynthesis, Glc => UDP-Glc (module M00549, complete in this genome):
1. alpha-D-Glucose => alpha-D-Glucose 6-phosphate. ATP + alpha-D-Glucose <=> ADP + alpha-D-Glucose 6-phosphate (R01786, EC 2.7.1.2). Catalysed by glucokinase: BLM15_00230; glucokinase: BLM15_24410.
2. alpha-D-Glucose 6-phosphate <=> D-Glucose 1-phosphate. D-Glucose 1-phosphate <=> alpha-D-Glucose 6-phosphate (R00959, EC 5.4.2.2). Catalysed by phosphomannomutase / phosphoglucomutase: BLM15_20755.
3. D-Glucose 1-phosphate <=> UDP-glucose. UTP + D-Glucose 1-phosphate <=> Diphosphate + UDP-glucose (R00289, EC 2.7.7.9). Catalysed by UTP--glucose-1-phosphate uridylyltransferase: BLM15_22330.

GDP-Man biosynthesis, Fru-6P => GDP-Man (module M01000, complete in this genome):
1. D-Fructose 6-phosphate <=> D-Mannose 6-phosphate. D-Mannose 6-phosphate <=> D-Fructose 6-phosphate (R00772, EC 5.3.1.8). Catalysed by mannose-6-phosphate isomerase: BLM15_02920; mannose-1-phosphate guanylyltransferase / mannose-6-phosphate isomerase: BLM15_01020, BLM15_08070.
2. D-Mannose 6-phosphate <=> D-Mannose 1-phosphate (R01818, EC 5.4.2.8). Catalysed by phosphomannomutase / phosphoglucomutase: BLM15_20755.
3. D-Mannose 1-phosphate <=> GDP-mannose. GTP + D-Mannose 1-phosphate <=> Diphosphate + GDP-mannose (R00885, EC 2.7.7.13). Catalysed by mannose-1-phosphate guanylyltransferase / mannose-6-phosphate isomerase: BLM15_01020, BLM15_08070.

UDP-GlcA/GalA biosynthesis, UDP-Glc => UDP-GlcA => UDP-GalA (module M00999, complete in this genome):
1. UDP-glucose => UDP-glucuronate. UDP-glucose + H2O + 2 NAD+ <=> UDP-glucuronate + 2 NADH + 2 H+ (R00286, EC 1.1.1.22). Catalysed by UDPglucose 6-dehydrogenase: BLM15_13110.
2. UDP-glucuronate <=> UDP-D-galacturonate (R01385, EC 5.1.3.6). Catalysed by UDP-glucuronate 4-epimerase: BLM15_01030.

UDP-MurNAc biosynthesis, anhMurNAc => UDP-MurNAc (module M00996, partly present):
1. 1,6-Anhydro-N-acetyl-beta-muramate => N-Acetylmuramic acid 6-phosphate. ATP + 1,6-Anhydro-N-acetyl-beta-muramate + H2O <=> ADP + N-Acetylmuramic acid 6-phosphate (R12755, EC 2.7.1.170). Catalysed by anhydro-N-acetylmuramic acid kinase: BLM15_19270.
2. N-Acetylmuramic acid 6-phosphate => N-Acetylmuramate. Reaction R11785. No gene is listed for this step.
3. N-Acetylmuramate => N-Acetylmuramic acid alpha-1-phosphate. N-Acetylmuramate + ATP <=> N-Acetylmuramic acid alpha-1-phosphate + ADP (R11024, EC 2.7.1.221). Catalysed by N-acetylmuramate 1-kinase: BLM15_20895.
4. N-Acetylmuramic acid alpha-1-phosphate => UDP-N-acetylmuramate. N-Acetylmuramic acid alpha-1-phosphate + UTP <=> UDP-N-acetylmuramate + Diphosphate (R11025, EC 2.7.7.99). Catalysed by N-acetyl-alpha-D-muramate 1-phosphate uridylyltransferase: BLM15_20180.

Further reactions:
  UDP-glucose <=> UDP-alpha-D-galactose (R00291, EC 5.1.3.2). Catalysed by UDP-glucose 4-epimerase: BLM15_16530, BLM15_22325.
  D-Glucosamine 6-phosphate => D-Fructose 6-phosphate. D-Glucosamine 6-phosphate + H2O <=> D-Fructose 6-phosphate + Ammonia (R00765, EC 3.5.99.6). Catalysed by glucosamine-6-phosphate deaminase: BLM15_28585.
  N-Acetyl-D-glucosamine 6-phosphate => D-Glucosamine 6-phosphate. N-Acetyl-D-glucosamine 6-phosphate + H2O <=> D-Glucosamine 6-phosphate + Acetate (R02059, EC 3.5.1.25). Catalysed by N-acetylglucosamine-6-phosphate deacetylase: BLM15_28590.
  N-Acetyl-D-glucosamine => N-Acetyl-alpha-D-glucosamine 1-phosphate. N-Acetyl-D-glucosamine + ATP <=> N-Acetyl-alpha-D-glucosamine 1-phosphate + ADP (R08968, EC 2.7.1.162, 2.7.1.-). Catalysed by N-acetylmuramate 1-kinase: BLM15_20895.
  Chitobiose => N-Acetyl-D-glucosamine. Chitobiose + H2O <=> 2 N-Acetyl-D-glucosamine (R00022, EC 3.2.1.52). Catalysed by beta-N-acetylhexosaminidase: BLM15_04485.
  alpha-D-Glucose 6-phosphate <=> beta-D-Fructose 6-phosphate (R02740, EC 5.3.1.9). Catalysed by glucose-6-phosphate isomerase: BLM15_24125.
  alpha-D-Glucose 6-phosphate <=> D-Fructose 6-phosphate (R13199, EC 5.3.1.9). Catalysed by glucose-6-phosphate isomerase: BLM15_24125.
  D-Glucose 1-phosphate <=> CDP-glucose. CTP + D-Glucose 1-phosphate <=> Diphosphate + CDP-glucose (R00956, EC 2.7.7.33). Catalysed by glucose-1-phosphate cytidylyltransferase: BLM15_08045.
  D-Glucose 1-phosphate => dTDP-glucose. dTTP + D-Glucose 1-phosphate <=> Diphosphate + dTDP-glucose (R02328, EC 2.7.7.24). Catalysed by glucose-1-phosphate thymidylyltransferase: BLM15_27915.
  Arabinan => L-Arabinose. Arabinan + H2O <=> Arabinan + L-Arabinose (R01762, EC 3.2.1.55). Catalysed by alpha-L-arabinofuranosidase: BLM15_20305.
  D-Mannose => D-Mannose 6-phosphate. Protein N(pi)-phospho-L-histidine + D-Mannose <=> Protein histidine + D-Mannose 6-phosphate (R02630, EC 2.7.1.191). Catalysed by mannose PTS system EIIA component: BLM15_20915.
  D-Fructose => D-Fructose 6-phosphate. ATP + D-Fructose <=> ADP + D-Fructose 6-phosphate (R00760, EC 2.7.1.4). Catalysed by fructokinase: BLM15_24115.

Modules complete in this genome:
  UDP-Glc biosynthesis, Glc => UDP-Glc (M00549)
  UDP-GlcNAc biosynthesis, prokaryotes, Fru-6P => UDP-GlcNAc (M00909)
  UDP-MurNAc biosynthesis, Fru-6P => UDP-MurNAc (M00995)
  UDP-GlcA/GalA biosynthesis, UDP-Glc => UDP-GlcA => UDP-GalA (M00999)
  GDP-Man biosynthesis, Fru-6P => GDP-Man (M01000)
